# RNA processing > RNA modification > tRNA maturation > A-to-I RNA editing > tRNA adenosine deaminase (TAD1)

Organism: Marchantia polymorpha
Source: MapMan bin assignment (MapMan store resource 538)

Genes assigned to this bin (1):
- mapoly0023s0060

Identifier: 16.2.4.10.1
Parent bin: RNA processing > RNA modification > tRNA maturation > A-to-I RNA editing
